Glycosylphosphatidylinositol-anchor biosynthesis in Capsella rubella

Class: Glycolipid biosynthesis. Proteins placed by automatic annotation (unreviewed entries).

Other members. Genes: CARUB_v10028325mg (R0F095), CARUB_v10005791mg (R0F237), CARUB_v10019008mg (R0FS63), CARUB_v10019397mg (R0FU35), CARUB_v10022575mg (R0FUF6), CARUB_v10016544mg (R0GL38), CARUB_v10009426mg (R0GPW3), CARUB_v10028232mg (R0GUP4), CARUB_v10000947mg (R0GUP9), CARUB_v10009259mg (R0GX77), CARUB_v10003466mg (R0H0J2), CARUB_v10012893mg (R0HWI5), CARUB_v10013242mg (R0HXC8), CARUB_v10021352mg (R0I714), CARUB_v10021698mg (R0IC17), CARUB_v10020222mg (R0IEG6), CARUB_v10010172mg (R0IHA1), CARUB_v10008966mg (R0IIZ7)
